Fluorobenzoate degradation - Ottowia testudinis
KEGG pathway otd00364
Organism: Ottowia testudinis (Prokaryotes > Bacteria > Betaproteobacteria > Ottowia)
The steps and any description are KEGG's general ones. This genome's genes are matched to them by orthology.
Class: Metabolism > Xenobiotics biodegradation and metabolism

Reactions:
- 5-Fluoromuconolactone => 2-Maleylacetate. 5-Fluoromuconolactone + H2O <=> 2-Maleylacetate + Hydrofluoric acid (R08120, EC 3.1.1.45). Catalysed by carboxymethylenebutenolidase: J1M35_15800.
- 3-Fluoro-cis,cis-muconate <=> 4-Fluoromuconolactone (R08116, EC 5.5.1.1). Catalysed by muconate cycloisomerase: J1M35_16365.
- 4-Fluoromuconolactone => 2-Maleylacetate. 4-Fluoromuconolactone + H2O <=> 2-Maleylacetate + Hydrofluoric acid (R08121, EC 3.1.1.45). Catalysed by carboxymethylenebutenolidase: J1M35_15800.
